A KEGG organism pathway
Organism: Pseudomonas monteilii SB3078 (Prokaryotes > Bacteria > other Gammaproteobacteria > Pseudomonas)
Genes are placed on KEGG's reference pathway by orthology. The organism may not use every step.

Interactions and regulation (reference wiring, genes placed by orthology):
* X969_02785 [iscS]/X969_15820 [iscS] activates X969_23460 [TST]/X969_24505 [TST].
* X969_02785 [iscS]/X969_15820 [iscS] activates X969_06455 [tusA]/X969_19465 [tusA].
* X969_06455 [tusA]/X969_19465 [tusA] activates X969_16210 [tusD].
* X969_16210 [tusD] activates X969_16215 [tusC] and X969_16225 [tusE].
* X969_16225 [tusE] activates mnmA by binding.
* X969_21660 [moaD] binds X969_02190 [moeB]/X969_19785 [moeZR].
* X969_21660 [moaD] activates X969_21655 [MOCS2B].
* X969_02785 [iscS]/X969_15820 [iscS] activates X969_02190 [moeB]/X969_19785 [moeZR].
* X969_16220 [tusB] activates X969_16215 [tusC].
* X969_02785 [iscS]/X969_15820 [iscS] activates X969_24150 [thiI].

Genes:
* X969_02785: cysteine desulfurase [K04487; EC 2.8.1.7]
* X969_15820: class V aminotransferase [K04487; EC 2.8.1.7]
* X969_23460: thiosulfate sulfurtransferase [K01011; EC 2.8.1.1, 2.8.1.2]
* X969_24505: 3-mercaptopyruvate sulfurtransferase [K01011; EC 2.8.1.1, 2.8.1.2]
* X969_06455: sulfurtransferase [K04085; EC 2.8.1.-]
* X969_19465: response regulator SirA [K04085; EC 2.8.1.-]
* X969_16220: DsrH family protein [K07237]
* X969_16215: sulfur relay protein TusC [K07236]
* X969_16210: sulfurtransferase [K07235; EC 2.8.1.-]
* X969_16225: DsrC family protein [K11179; EC 2.8.1.-]
* mnmA (X969_16315): thiouridylase [K00566; EC 2.8.1.13]
* X969_21655: molybdenum cofactor biosynthesis protein MoaE [K03635; EC 2.8.1.12]
* X969_19325: radical SAM protein [K03639; EC 4.1.99.22]
* X969_19905: radical SAM protein [K03639; EC 4.1.99.22]
* X969_05745: radical SAM protein [K03639; EC 4.1.99.22]
* X969_21660: molybdenum cofactor biosynthesis protein MoaD [K03636]
* X969_02190: molybdopterin biosynthesis protein MoeB [K21029; EC 2.7.7.80]
* X969_19785: thiazole biosynthesis protein ThiF [K21147; EC 2.7.7.80, 2.7.7.-, 2.8.1.11, 2.8.1.-]
* moaC (X969_21665): molybdenum cofactor biosynthesis protein MoaC [K03637; EC 4.6.1.17]
* X969_19335: molybdopterin biosynthesis protein B [K03638; EC 2.7.7.75]
* X969_06495: molybdopterin biosynthesis protein B [K03638; EC 2.7.7.75]
* X969_24150: tRNA s(4)U8 sulfurtransferase [K03151; EC 2.8.1.4]
* X969_24440: sulfur carrier protein ThiS [K03154]

Name of this pathway: Sulfur relay system - Pseudomonas monteilii SB3078
KEGG pathway pmon04122
Class: Genetic Information Processing > Folding, sorting and degradation

Ubiquitin and ubiquitin-like proteins (Ubls) are signalling messengers that control many cellular functions, such as cell proliferation, apoptosis, and DNA repair. It is suggested that Ub-protein modification evolved from prokaryotic sulfurtransfer systems. Molybdenum cofactor (Moco) and thiamin are sulfur-containing cofactors whose biosynthesis includes a key sulfur transfer step that uses unique sulfur carrier proteins, MoaD and ThiS. Ubiquitin, MoaD, and ThiS are all structurally related proteins whose C-termini are activated through adenylation by homologous E1-like enzymes. s2T biosynthesis may share similar chemistry with Moco and thiamin synthesis. In Saccharomyces cerevisiae, Urm1 and Uba4 function as part of a ubl protein conjugation system, though they have sequence homology to bacterial sulfur-transfer enzymes and the ability to function in sulfur transfer.
